One subsystem of EMBL GEMs Halomonas boliviensis LC1, a genome-scale metabolic model of Halomonas boliviensis LC1: 37 reactions and 24 genes.
The model file names no subsystems; reactions are grouped by the subsystem or pathway that their identifiers have in BiGG, VMH, KEGG or MetaCyc, so a group may be only a fragment of its pathway.

- D-Arabinose 5-phosphate + H2O + Phosphoenolpyruvate -> 3-Deoxy-D-manno-octulosonate 8-phosphate + Phosphate in the cytosol. 3-deoxy -D-manno-octulosonic -acid 8-phosphate synthase (EC 2.5.1.55), encoded by WP_007111510.1.
- H2O + 3-Deoxy-D-manno-octulosonate 8-phosphate -> 3-Deoxy-D-manno-2-octulosonate + Phosphate in the cytosol. 3-deoxy-manno-octulosonate-8-phosphatase (EC 3.1.3.45), encoded by WP_007114688.1.
- CTP + 3-Deoxy-D-manno-2-octulosonate -> CMP-3-deoxy-D-manno-octulosonate + Diphosphate in the cytosol. 3-deoxy-manno-octulosonate cytidylyltransferase (EC 2.7.7.38), encoded by WP_007114748.1.
- CMP-3-deoxy-D-manno-octulosonate + 2,3,2'3'-Tetrakis(beta-hydroxymyristoyl)-D-glucosaminyl-1,6-beta-D-glucosamine 1,4'-bisphosphate -> CMP + H+ + KDO-lipid IV(A) in the cytosol. 3-deoxy-D-manno-octulosonic acid transferase (EC 2.4.99.12), encoded by WP_007112168.1.
- CMP-3-deoxy-D-manno-octulosonate + KDO-lipid IV(A) -> CMP + H+ + KDO(2)-lipid IV(A) in the cytosol. 3-deoxy-D-manno-octulosonic acid transferase (EC 2.4.99.13), encoded by WP_007112168.1.
- Dodecanoyl-ACP (n-C12:0ACP) + KDO(2)-lipid IV(A) -> Acyl carrier protein + KDO(2)-lipid IV(A) with laurate in the cytosol. Endotoxin Synthesis (lauroyl transferase) (EC 2.3.1.241), encoded by WP_040480847.1.
- (R)-3-Hydroxytetradecanoyl-[acyl-carrier protein] + UDP-N-acetyl-D-glucosamine <-> Acyl carrier protein + UDP-3-O-(3-hydroxytetradecanoyl)-N-acetylglucosamine in the cytosol. UDP-N-acetylglucosamine acyltransferase (EC 2.3.1.129), encoded by WP_007111708.1 or (WP_007111708.1 and WP_040481615.1).
- H2O + UDP-3-O-(3-hydroxytetradecanoyl)-N-acetylglucosamine -> Acetate + UDP-3-O-(3-hydroxytetradecanoyl)-D-glucosamine in the cytosol. UDP-3-O-acetylglucosamine deacetylase (EC 3.5.1.108), encoded by WP_007114732.1.
- (R)-3-Hydroxytetradecanoyl-[acyl-carrier protein] + UDP-3-O-(3-hydroxytetradecanoyl)-D-glucosamine -> Acyl carrier protein + H+ + UDP-2,3-bis(3-hydroxytetradecanoyl)glucosamine in the cytosol. UDP-3-O-(3-hydroxymyristoyl)glucosamine acyltransferase (EC 2.3.1.191), encoded by WP_007111710.1.
- 2,3-Bis(3-hydroxytetradecanoyl)-beta-D-glucosaminyl 1-phosphate + UDP-2,3-bis(3-hydroxytetradecanoyl)glucosamine -> H+ + Lipid A Disaccharide + UDP in the cytosol. Lipid A disaccaride synthase (EC 2.4.1.182), encoded by WP_040479424.1.
- ATP + Lipid A Disaccharide -> ADP + H+ + 2,3,2'3'-Tetrakis(beta-hydroxymyristoyl)-D-glucosaminyl-1,6-beta-D-glucosamine 1,4'-bisphosphate in the cytosol. Tetraacyldisaccharide 4'kinase (EC 2.7.1.130), encoded by WP_007114746.1.
- H2O + UDP-2,3-bis(3-hydroxytetradecanoyl)glucosamine -> 2 H+ + 2,3-Bis(3-hydroxytetradecanoyl)-beta-D-glucosaminyl 1-phosphate + UMP in the cytosol. UDP-sugar hydrolase (EC 3.6.1.54), encoded by WP_007114331.1.
- KDO(2)-lipid IV(A) with laurate + Myristoyl-ACP (n-C14:0ACP) -> Acyl carrier protein + KDO(2)-lipid (A) in the cytosol. Endotoxin Synthesis (myristoyl transferase) (EC 2.3.1.243), no gene assigned.
- ADP-L-glycero-D-manno-heptose + KDO(2)-lipid (A) -> ADP + H+ + Heptosyl-kdo2-lipidA in the cytosol. Heptosyltransferase I (LPS core synthesis) (EC 2.4), encoded by WP_007112170.1.
- ADP-L-glycero-D-manno-heptose + Heptosyl-kdo2-lipidA -> ADP + H+ + Heptosyl-heptosyl-kdo2-lipidA in the cytosol. Heptosyltransferase II (LPS core synthesis) (EC 2), encoded by WP_007112170.1 or WP_007112177.1.
- Heptosyl-heptosyl-kdo2-lipidA + UDPglucose -> H+ + UDP + Glucosyl-heptosyl-heptosyl-kdo2-lipidA in the cytosol. Glucosyltransferase (LPS core synthesis) (glucosyl-(1->4Hep1)-heptosyl-(1->3)-heptosyl-(1->5)-kdo2-lipidA), encoded by WP_007112172.1.
- ADP-L-glycero-D-manno-heptose + Glucosyl-heptosyl-heptosyl-kdo2-lipidA -> ADP + H+ + Heptosyl-glucosyl-heptosyl-heptosyl-kdo2-lipidA in the cytosol. Heptosyltransferase (LPS core synthesis) (heptosyl-(1->3Hep2)-glucosyl-(1->4Hep1)-heptosyl-(1->3)-heptosyl-(1->5)-kdo2-lipidA), no gene assigned.
- ATP [cytosol] + H2O [cytosol] + Heptosyl-glucosyl-heptosyl-heptosyl-kdo2-lipidA [cytosol] -> ADP [cytosol] + H+ [cytosol] + Phosphate [cytosol] + Heptosyl-glucosyl-heptosyl-heptosyl-kdo2-lipidA [periplasm]. Geobacter metallireucens modelified lipid A transport via ABC system (periplasm), encoded by WP_007112548.1.
- Undecaprenyl phosphate-4-amino-4-deoxy-L-arabinose + Heptosyl-glucosyl-heptosyl-heptosyl-kdo2-lipidA -> Undecaprenyl phosphate + 4-Amino-4-deoxy-L-arabinose modified core oligosaccharide lipid A (G. metallireducens, variant 1) in the periplasm. 4-amino-4-deoxy-L-arabinotransferase (LPS lipid A modification, periplasmic face of membrane)), no gene assigned.
- ATP [cytosol] + H2O [cytosol] + 4-Amino-4-deoxy-L-arabinose modified core oligosaccharide lipid A (G. metallireducens, variant 1) [periplasm] -> ADP [cytosol] + H+ [cytosol] + Phosphate [cytosol] + 4-Amino-4-deoxy-L-arabinose modified core oligosaccharide lipid A (G. metallireducens, variant 1) [extracellular space]. G. metallireducens core lipid A transport via ABC system (periplasm to extracellular), no gene assigned.
- Undecaprenyl phosphate [periplasm] -> Undecaprenyl phosphate [cytosol]. Undecaprenyl phosphate transport (cytoplasm to periplasm), no gene assigned.
- ATP [cytosol] + H2O [cytosol] + KDO(2)-lipid (A) [cytosol] -> ADP [cytosol] + H+ [cytosol] + Phosphate [cytosol] + KDO(2)-lipid (A) [periplasm]. Lipid A transport via ABC system (periplasm), encoded by WP_007112548.1.
- KDO(2)-lipid (A) + Phosphatidylethanolamine (dihexadec-9enoyl, n-C16:1) -> 1,2-Diacyl-sn-glycerol (dihexadec-9-enoyl, n-C16:1) + Phosphoethanolamine KDO(2)-lipid (A) in the periplasm. Phosphoethanolamine transferase (c-C16:1), encoded by WP_040481189.1.
- Phosphoethanolamine KDO(2)-lipid (A) [periplasm] -> Phosphoethanolamine KDO(2)-lipid (A) [extracellular space]. Phosphoethanolamine lipid A transport via vector (periplasm to extracellular), no gene assigned.
- KDO(2)-lipid (A) + Phosphatidylethanolamine (dioctadec-11-enoyl, n-C18:1) -> 1,2-Diacyl-sn-glycerol (dioctadec-11-enoyl, n-C18:1) + Phosphoethanolamine KDO(2)-lipid (A) in the periplasm. Phosphoethanolamine transferase (c-C16:1), encoded by WP_040481189.1.
- Cis-hexadec-9-enoyl-[acyl-carrier protein] (n-C16:1) + KDO(2)-lipid IV(A) -> Acyl carrier protein + KDO(2)-lipid IV(A) with palmitoleoyl in the cytosol. Endotoxin Synthesis (palmitoleoyl ACP), encoded by WP_040480847.1.
- KDO(2)-lipid IV(A) with palmitoleoyl + Myristoyl-ACP (n-C14:0ACP) -> Acyl carrier protein + Cold adapted KDO(2)-lipid (A) in the cytosol. Endotoxin Synthesis (myristoyl transferase), no gene assigned.
- ATP [cytosol] + H2O [cytosol] + Cold adapted KDO(2)-lipid (A) [cytosol] -> ADP [cytosol] + H+ [cytosol] + Phosphate [cytosol] + Cold adapted KDO(2)-lipid (A) [periplasm]. Lipid (cold) A transport via ABC system (periplasm), encoded by WP_007112548.1.
- Cold adapted KDO(2)-lipid (A) [periplasm] -> Cold adapted KDO(2)-lipid (A) [extracellular space]. Cold lipid A transport via vector (periplasm to extracellular), no gene assigned.
- Sedoheptulose 7-phosphate -> D-Glycero-D-manno-heptose 7-phosphate in the cytosol. Sedoheptulose 7-phosphate isomerase (EC 5.3.1.28), encoded by WP_007113172.1 or WP_007113676.1 or WP_007114714.1.
- ATP + D-Glycero-D-manno-heptose 7-phosphate -> ADP + D-Glycero-D-manno-heptose 1,7-bisphosphate + H+ in the cytosol. D-glycero-D-manno-heptose 7-phosphate kinase, encoded by WP_007112169.1 or WP_040481088.1.
- D-Glycero-D-manno-heptose 1,7-bisphosphate + H2O -> D-Glycero-D-manno-heptose 1-phosphate + Phosphate in the cytosol. D-glycero-D-manno-heptose 1,7-bisphosphate phosphatase, no gene assigned.
- ATP + D-Glycero-D-manno-heptose 1-phosphate + H+ -> ADP-D-glycero-D-manno-heptose + Diphosphate in the cytosol. D-glycero-D-manno-hepose 1-phosphate adenyltransferase (EC 2.7.7.70), encoded by WP_007112169.1 or WP_040481088.1.
- ADP-D-glycero-D-manno-heptose -> ADP-L-glycero-D-manno-heptose in the cytosol. ADP-D-glycero-D-manno-heptose epimerase (EC 5.1.3.20), encoded by WP_007112178.1.
- NAD+ + UDP-D-glucuronate -> CO2 + NADH + UDP-4-keto-pyranose in the cytosol. UDP-glucuronate C-4'' decarboxylase (EC 1.1.1.305), no gene assigned.
- L-Glutamate + UDP-4-keto-pyranose <-> 2-Oxoglutarate + Uridine 5''-diphospho-{beta}-4-deoxy-4-amino-L-arabinose in the cytosol. UDP-4''-ketopentose:UDP-4-amino-4-deoxy-L-arabinose aminotransferase (EC 2.6.1.87), encoded by WP_007111006.1.
- Undecaprenyl phosphate-4-amino-4-deoxy-L-arabinose [cytosol] -> Undecaprenyl phosphate-4-amino-4-deoxy-L-arabinose [periplasm]. Transport (cytoplasm to periplasm), no gene assigned.

Genes: WP_007112178.1, WP_040480847.1, WP_007112172.1, WP_007112548.1, WP_007112169.1, WP_040481088.1, WP_007112170.1, WP_007112177.1, WP_007114748.1, WP_007114688.1, WP_007111510.1, WP_040479424.1, WP_007112168.1, WP_040481189.1, WP_007113172.1, WP_007113676.1, WP_007114714.1, WP_007114746.1, WP_007111710.1, WP_007111708.1, WP_040481615.1, WP_007111006.1, WP_007114732.1, WP_007114331.1

Subsystem: Lipopolysaccharide Biosynthesis / Recycling